# Cell cycle organisation > mitosis and meiosis > chromosome segregation > microtubule destabilizing motor protein (Kinesin-13)

Organism: Solanum lycopersicum
Source: MapMan bin assignment (PLAZA 5.0)

Genes assigned to this bin (4):
LOC101245362, LOC101260217, LOC101260706, Solyc01g066820.4

Identifier: 13.3.2.4
Parent bin: Cell cycle organisation > mitosis and meiosis > chromosome segregation
